Organism: Halomonas urmiana. Proteins placed by automatic annotation (unreviewed entries).

Other members. Genes: nirB (FEI13_06000, A0A5R8MJC7)

Pathway: nitrate reduction (assimilation) (nitrogen metabolism) in Halomonas urmiana.
